Organism: Sneathiella chungangensis. Proteins placed by automatic annotation (unreviewed entries).

Sub-pathway: glycine from L-serine
Step 1 of 1: glycine hydroxymethyltransferase (EC 2.1.2.1). Genes: glyA (GQF03_04160, A0A845MCS9)
  (6R)-5,10-methylene-5,6,7,8-tetrahydrofolate + glycine + H2O = (6S)-5,6,7,8-tetrahydrofolate + L-serine [RHEA:15481]

Pathway: glycine biosynthesis (amino-acid biosynthesis) in Sneathiella chungangensis.
